Folate biosynthesis in Thermomicrobium roseum DSM 5159

Genome GCF_000021685.1 (Other_Bacteria); 6 of 9 orthologous groups present.

- FolE, GTP cyclohydrolase I (COG0302; EC 3.5.4.16): TRD_RS05235 (WP_226980678.1, 217 aa)
- NIF3, GTP cyclohydrolase II (COG0327; EC 3.5.4.16): TRD_RS05485 (WP_015922130.1, 252 aa), TRD_RS06110 (WP_015922252.1, 274 aa)
- FolB, Dihydroneopterin aldolase (COG1539; EC 4.1.2.25): TRD_RS06230 (WP_015922275.1, 123 aa)
- FolK, 7,8-dihydro-6-hydroxymethylpterin-pyrophosphokinase (COG0801; EC 2.7.6.3): TRD_RS14980 (WP_041436007.1, 168 aa)
- FolP, Dihydropteroate synthase (COG0294; EC 2.5.1.15): TRD_RS14985 (WP_015922274.1, 282 aa)
- FolC, Folylpolyglutamate synthase/Dihydrofolate synthase (COG0285; EC 6.3.2.12;EC 6.3.2.17): TRD_RS02425 (WP_012641928.1, 484 aa), TRD_RS10365 (WP_143714769.1, 451 aa)
Not found in this genome: FolE2 (COG1469), PhoA (COG1785), FolA (COG0262)
